Benzoate degradation - Bacillus subtilis subsp. subtilis 168
KEGG pathway bsu00362
Organism: Bacillus subtilis subsp. subtilis 168 (Prokaryotes > Bacteria > Bacilli > Bacillus)
Class: Metabolism > Xenobiotics biodegradation and metabolism

[Reactions]
Catechol => 2-Hydroxymuconate semialdehyde. Catechol + Oxygen <=> 2-Hydroxymuconate semialdehyde (R00816, EC 1.13.11.2). Catalysed by catechol 2,3-dioxygenase: catE (BSU08240).
2-Hydroxymuconate <=> gamma-Oxalocrotonate (R03966, EC 5.3.2.6). Catalysed by 4-oxalocrotonate tautomerase: ywhB (BSU37540).
3-Oxoadipyl-CoA => Succinyl-CoA + Acetyl-CoA. Succinyl-CoA + Acetyl-CoA <=> CoA + 3-Oxoadipyl-CoA (R00829, EC 2.3.1.16). Catalysed by acetyl-CoA acyltransferase: yusK (BSU32830).
3-Hydroxypimeloyl-CoA => 3-Oxopimeloyl-CoA. 3-Hydroxypimeloyl-CoA + NAD+ <=> 3-Oxopimeloyl-CoA + NADH + H+ (R05305, EC 1.1.1.35). Catalysed by 3-hydroxyacyl-CoA dehydrogenase: fadN (BSU32840).
3-Oxopimeloyl-CoA => Glutaryl-CoA. 3-Oxopimeloyl-CoA + CoA <=> Glutaryl-CoA + Acetyl-CoA (R05586, EC 2.3.1.16). Catalysed by acetyl-CoA acyltransferase: yusK.
Crotonoyl-CoA => (S)-3-Hydroxybutanoyl-CoA. (S)-3-Hydroxybutanoyl-CoA <=> Crotonoyl-CoA + H2O (R03026, EC 4.2.1.17). Catalysed by enoyl-CoA hydratase: ysiB (BSU28540).
(S)-3-Hydroxybutanoyl-CoA => Acetoacetyl-CoA. (S)-3-Hydroxybutanoyl-CoA + NADP+ <=> Acetoacetyl-CoA + NADPH + H+ (R01976, EC 1.1.1.157). Catalysed by 3-hydroxybutyryl-CoA dehydrogenase: mmgB (BSU24160).
Acetoacetyl-CoA => Acetyl-CoA. 2 Acetyl-CoA <=> CoA + Acetoacetyl-CoA (R00238, EC 2.3.1.16, 2.3.1.9). Catalysed by acetyl-CoA C-acetyltransferase: yhfS (BSU10350), mmgA (BSU24170); acetyl-CoA acyltransferase: yusK.
3-Sulfocatechol => 2-Hydroxymuconate. 3-Sulfocatechol + Oxygen + H2O <=> 2-Hydroxymuconate + Sulfite (R07795, EC 1.13.11.2). Catalysed by catechol 2,3-dioxygenase: catE.

[Compounds on the reference map, across all species]
Pyruvate; Acetyl-CoA; Oxaloacetate; Acetaldehyde; Catechol; Succinyl-CoA; Phenol; 4-Hydroxybenzoate; Benzoate; 2,3-Dihydroxybenzoate; 3,4-Dihydroxybenzoate; Acetoacetyl-CoA; Benzoyl-CoA; Glutaryl-CoA; Hydroquinone; 3-Hydroxybenzoate; 2-Hydroxy-2,4-pentadienoate; 2,5-Dihydroxybenzoate; 2-Hydroxymuconate semialdehyde; 3-Oxoadipate; Crotonoyl-CoA; Pimeloyl-CoA; (S)-3-Hydroxybutanoyl-CoA; 3-Carboxy-cis,cis-muconate; 2-Carboxy-2,5-dihydro-5-oxofuran-2-acetate; Benzene; Resorcinol; 2-Maleylacetate; 3-Oxoadipyl-CoA; Glutaconyl-1-CoA; cis,cis-Muconate; 2-Hydroxymuconate; 4-Methoxybenzoate; Benzene-1,2,4-triol; 4-Hydroxybenzoyl-CoA; gamma-Oxalocrotonate; 2-Oxo-2,3-dihydrofuran-5-acetate; 4-Hydroxy-2-oxopentanoate; 2-Pyrone-4,6-dicarboxylate; 3-Hydroxy-cis,cis-muconate; 4-Oxocyclohexanecarboxylate; cis-1,2-Dihydrobenzene-1,2-diol; 4-Carboxy-4-hydroxy-2-oxoadipate; (1E,3E)-4-Hydroxybuta-1,3-diene-1,2,4-tricarboxylate; trans-4-Hydroxycyclohexanecarboxylate; (1E)-4-Oxobut-1-ene-1,2,4-tricarboxylate; 3-Carboxy-2-hydroxymuconate semialdehyde; 4-Carboxy-2-hydroxymuconate semialdehyde; 3-Carboxy-2,5-dihydro-5-oxofuran-2-acetate; 2-Hydroxy-2-hydropyrone-4,6-dicarboxylate; Parapyruvate; 4-Methylene-2-oxoglutarate; (1R,6S)-1,6-Dihydroxycyclohexa-2,4-diene-1-carboxylate; Cyclohexa-1,5-diene-1-carbonyl-CoA; 2-Aminobenzenesulfonate; 3-Sulfocatechol; 3-Hydroxypimeloyl-CoA; 3-Oxopimeloyl-CoA; 6-Carboxyhex-2-enoyl-CoA; 6-Hydroxycyclohex-1-ene-1-carbonyl-CoA; Cyclohexa-2,5-diene-1-carbonyl-CoA; Cyclohexa-1,4-diene-1-carbonyl-CoA; Cyclohex-1-ene-1-carbonyl-CoA; 2-Hydroxycyclohexane-1-carbonyl-CoA; 2-Oxocyclohexane-1-carbonyl-CoA; 6-Oxocyclohex-1-ene-1-carbonyl-CoA; Cyclohexane-1-carboxylate; Cyclohexane-1-carbonyl-CoA; 5-Carboxy-2-pentenoyl-CoA; (S)-5-Oxo-2,5-dihydrofuran-2-acetate; 3,4-Didehydroadipyl-CoA; 3,4-Didehydroadipyl-CoA semialdehyde; 2,3-Epoxy-2,3-dihydrobenzoyl-CoA; 2,6-Dihydroxybenzoate; cis-4-Hydroxycyclohexane-1-carboxylate; 4-Oxocyclohex-2-ene-1-carboxylate; 4-Oxocyclohex-2,5-dienecarboxylate

[Related pathways]
Glycolysis / Gluconeogenesis; Citrate cycle (TCA cycle); Tyrosine metabolism; Phenylalanine metabolism; Chlorocyclohexane and chlorobenzene degradation; Aminobenzoate degradation; Folate biosynthesis

[References]
Carmona M et al. Anaerobic catabolism of aromatic compounds: a genetic and genomic view. Microbiol Mol Biol Rev 73:71-133 (2009) doi:10.1128/MMBR.00021-08
Hara H et al. Characterization of the 4-carboxy-4-hydroxy-2-oxoadipate aldolase gene and operon structure of the protocatechuate 4,5-cleavage pathway genes in Sphingomonas paucimobilis SYK-6. J Bacteriol 185:41-50 (2003) doi:10.1128/JB.185.1.41-50.2003
Maruyama K et al. Cloning and characterization of the genes encoding enzymes for the protocatechuate meta-degradation pathway of Pseudomonas ochraceae NGJ1. Biosci Biotechnol Biochem 68:1434-41 (2004) doi:10.1271/bbb.68.1434
Mampel J et al. The oxygenase component of the 2-aminobenzenesulfonate dioxygenase system from Alcaligenes sp. strain O-1. Microbiology 145 ( Pt 11):3255-64 (1999) doi:10.1099/00221287-145-11-3255
Junker F et al. Oxygenation and spontaneous deamination of 2-aminobenzenesulphonic acid in Alcaligenes sp. strain O-1 with subsequent meta ring cleavage and spontaneous desulphonation to 2-hydroxymuconic acid. Biochem J 300 ( Pt 2):429-36 (1994) PMID:8002948
Harwood CS and Gibson J. Shedding light on anaerobic benzene ring degradation: a process unique to prokaryotes? J Bacteriol 179:301-9 (1997) PMID:8990279
Peters F et al. Cyclohexa-1,5-diene-1-carbonyl-coenzyme A (CoA) hydratases of Geobacter metallireducens and Syntrophus aciditrophicus: Evidence for a common benzoyl-CoA degradation pathway in facultative and strict anaerobes. J Bacteriol 189:1055-60 (2007) doi:10.1128/JB.01467-06
Cowles CE et al. BenR, a XylS homologue, regulates three different pathways of aromatic acid degradation in Pseudomonas putida. J Bacteriol 182:6339-46 (2000) doi:10.1128/JB.182.22.6339-6346.2000
Smith MA et al. Genes for chlorogenate and hydroxycinnamate catabolism (hca) are linked to functionally related genes in the dca-pca-qui-pob-hca chromosomal cluster of Acinetobacter sp. strain ADP1. Appl Environ Microbiol 69:524-32 (2003) doi:10.1128/AEM.69.1.524-532.2003
Kuntze K et al. 6-Oxocyclohex-1-ene-1-carbonyl-coenzyme A hydrolases from obligately anaerobic bacteria: characterization and identification of its gene as a functional marker for aromatic compounds degrading anaerobes. Environ Microbiol 10:1547-56 (2008) doi:10.1111/j.1462-2920.2008.01570.x
Pelletier DA and Harwood CS. 2-Hydroxycyclohexanecarboxyl coenzyme A dehydrogenase, an enzyme characteristic of the anaerobic benzoate degradation pathway used by Rhodopseudomonas palustris. J Bacteriol 182:2753-60 (2000) doi:10.1128/JB.182.10.2753-2760.2000
Elshahed MS et al. Metabolism of benzoate, cyclohex-1-ene carboxylate, and cyclohexane carboxylate by "Syntrophus aciditrophicus" strain SB in syntrophic association with H(2)-using microorganisms. Appl Environ Microbiol 67:1728-38 (2001) doi:10.1128/AEM.67.4.1728-1738.2001
Nogales J et al. Unravelling the gallic acid degradation pathway in bacteria: the gal cluster from Pseudomonas putida. Mol Microbiol 79:359-74 (2011) doi:10.1111/j.1365-2958.2010.07448.x
